Pathway: Sulfur metabolism - Methylocystis sp. MJC1
KEGG pathway memc00920
Organism: Methylocystis sp. MJC1 (Prokaryotes > Bacteria > Alphaproteobacteria > Methylocystis)
Derived from the reference map by orthology, which does not show that the pathway is active here.
Only part of this genome's gene assignments is listed here.
Class: Metabolism > Energy metabolism

[Assimilatory sulfate reduction, sulfate => H2S (module M00176, complete in this genome)]
Step 1: Sulfate <=> Adenylyl sulfate. ATP + Sulfate <=> Diphosphate + Adenylyl sulfate (R00529, EC 2.7.7.4). Catalysed by bifunctional enzyme CysN/CysC: cysN (OGR47_01920); sulfate adenylyltransferase subunit 2: cysD (OGR47_01915).
Step 2: Adenylyl sulfate => 3'-Phosphoadenylyl sulfate. ATP + Adenylyl sulfate <=> ADP + 3'-Phosphoadenylyl sulfate (R00509, EC 2.7.1.25). Catalysed by bifunctional enzyme CysN/CysC: cysN.
Step 3: 3'-Phosphoadenylyl sulfate => Sulfite. Thioredoxin + 3'-Phosphoadenylyl sulfate <=> Thioredoxin disulfide + Sulfite + Adenosine 3',5'-bisphosphate (R02021, EC 1.8.4.8). Catalysed by phosphoadenosine phosphosulfate reductase: OGR47_01910.
Step 4: Sulfite <=> Hydrogen sulfide. Hydrogen sulfide + 3 NADP+ + 3 H2O <=> Sulfite + 3 NADPH + 3 H+ (R00858, EC 1.8.1.2). Catalysed by sulfite reductase (NADPH) flavoprotein alpha-component: OGR47_19560; sulfite reductase (NADPH) hemoprotein beta-component: OGR47_01900.

[Cysteine biosynthesis, serine => cysteine (module M00021, complete in this genome)]
Step 1: L-Serine => O-Acetyl-L-serine. L-Serine + Acetyl-CoA <=> O-Acetyl-L-serine + CoA (R00586, EC 2.3.1.30). Catalysed by serine O-acetyltransferase: cysE (OGR47_04745), cysE (OGR47_11005), cysE (OGR47_14040), OGR47_15840.
Step 2: O-Acetyl-L-serine + Hydrogen sulfide => L-Cysteine. O-Acetyl-L-serine + Hydrogen sulfide <=> L-Cysteine + Acetate (R00897, EC 2.5.1.47). Catalysed by cysteine synthase: cysK (OGR47_08685), OGR47_09335, cysK (OGR47_15845).

[Dimethylsulfoniopropionate (DMSP) degradation, demethylation pathway, DMSP => methanethiol (module M00990, partly present)]
Step 1: S,S-Dimethyl-beta-propiothetin => 3-(Methylthio)propanoate. Reaction R10333.
Step 2: 3-(Methylthio)propanoate => 3-(Methylthio)propanoyl-CoA. ATP + 3-(Methylthio)propanoate + CoA <=> AMP + Diphosphate + 3-(Methylthio)propanoyl-CoA (R10820, EC 6.2.1.44). Catalysed by 3-(methylthio)propionyl---CoA ligase: OGR47_08225.
Step 3: 3-(Methylthio)propanoyl-CoA => 3-(Methylthio)acryloyl-CoA. 3-(Methylthio)propanoyl-CoA + Acceptor <=> 3-(Methylthio)acryloyl-CoA + Reduced acceptor (R11130, EC 1.3.99.41). Catalysed by 3-(methylsulfanyl)propanoyl-CoA dehydrogenase: OGR47_02940, OGR47_12515.
Step 4: 3-(Methylthio)acryloyl-CoA => Methanethiol + Acetaldehyde. Reaction R10936.

[Further reactions]
- 3'-Phosphoadenylyl sulfate => Adenylyl sulfate. 3'-Phosphoadenylyl sulfate + H2O <=> Adenylyl sulfate + Orthophosphate (R00508, EC 3.1.3.7). Catalysed by 3'(2'), 5'-bisphosphate nucleotidase: cysQ (OGR47_14315).
- Hydrogen sulfide => Polysulfide. n Hydrogen sulfide + n Quinone <=> Polysulfide + n Hydroquinone (R10152, EC 1.8.5.4). Catalysed by sulfide:quinone oxidoreductase: OGR47_18420.
- Thiosulfate => Sulfite. Thiosulfate + Cyanide ion <=> Sulfite + Thiocyanate (R01931, EC 2.8.1.1). Catalysed by thiosulfate/3-mercaptopyruvate sulfurtransferase: sseA (OGR47_14480).
- L-Homoserine => O-Succinyl-L-homoserine. Succinyl-CoA + L-Homoserine <=> CoA + O-Succinyl-L-homoserine (R01777, EC 2.3.1.46). Catalysed by homoserine O-acetyltransferase/O-succinyltransferase: OGR47_01105; homoserine O-succinyltransferase/O-acetyltransferase: OGR47_06440.
- Methanesulfonic acid => Sulfite. Methanesulfonic acid + NADH + H+ + Oxygen <=> Formaldehyde + NAD+ + Sulfite + H2O (R09513, EC 1.14.13.111). Catalysed by toluene monooxygenase system ferredoxin subunit: OGR47_05335.

[Other genes on the map]
- OGR47_05035: sulfate\/molybdate ABC transporter ATP-binding protein [K02045; EC 7.3.2.3]
- cysT (OGR47_05025): sulfate/thiosulfate transport system permease protein [K02046]
- OGR47_03755: sulfate ABC transporter substrate-binding protein [K23163]

[Modules complete in this genome]
- Cysteine biosynthesis, serine => cysteine (M00021)
- Assimilatory sulfate reduction, sulfate => H2S (M00176)
